Pyridoxal phosphate biosynthesis in Serratia marcescens sub marcescens Db11

Genome GCF_000513215.1 (Gammaproteobacteria); 6 of 8 orthologous groups present.

- PdxB, 4-phosphoerythronate dehydrogenase (COG1052; EC 1.1.1.290): SMDB11_RS09165 (WP_025302983.1, 330 aa), SMDB11_RS16235 (WP_025304115.1, 316 aa), SMDB11_RS20715 (WP_025304770.1, 325 aa)
  4-phospho-D-erythronate + NAD(+) = (R)-3-hydroxy-2-oxo-4-phosphooxybutanoate + NADH + H(+)
- dxs, Deoxyxylulose-5-phosphate synthase (COG1154; EC 2.2.1.7): SMDB11_RS01630 (WP_025301753.1, 621 aa)
  D-glyceraldehyde 3-phosphate + pyruvate + H(+) = 1-deoxy-D-xylulose 5-phosphate + CO2
- pdxA, 4-hydroxy-L-threonine phosphate dehydrogenase PdxA (COG1995; EC 1.1.1.262): SMDB11_RS00185 (WP_025301543.1, 330 aa)
  4-(phosphooxy)-L-threonine + NAD(+) = 3-amino-2-oxopropyl phosphate + CO2 + NADH
- pdxJ, Pyridoxine 5'-phosphate synthase PdxJ (COG0854; EC 2.6.99.2): SMDB11_RS15110 (WP_025303943.1, 243 aa)
  3-amino-2-oxopropyl phosphate + 1-deoxy-D-xylulose 5-phosphate = pyridoxine 5'-phosphate + phosphate + 2 H2O + H(+)
- pdxK, Pyridoxal/pyridoxine/pyridoxamine kinase (COG2240; EC 2.7.1.35): SMDB11_RS07420 (WP_025302670.1, 286 aa), SMDB11_RS08970 (WP_025302949.1, 280 aa)
  pyridoxal + ATP = pyridoxal 5'-phosphate + ADP + H(+)
- pdxH, Pyridoxine/pyridoxamine 5'-phosphate oxidase (COG0259; EC 1.4.3.5): SMDB11_RS07410 (WP_025302668.1, 217 aa)
  (1) pyridoxamine 5'-phosphate + O2 + H2O = pyridoxal 5'-phosphate + H2O2 + NH4(+). (2) pyridoxine 5'-phosphate + O2 = pyridoxal 5'-phosphate + H2O2
Not found in this genome: SNZ1 (COG0214), SNZ2 (COG0311)
